Type II secretion/Type IV pili in Desulfitobacterium hafniense Y51

Genome GCF_000010045.1 (Clostridia); 9 of 27 orthologous groups present.

- GspE, Type II secretion system/type IV pilus assembly ATPase GspE/PulE/PilB (COG2804): DSY_RS12820 (WP_011460289.1, 586 aa), DSY_RS12960 (WP_011460315.1, 573 aa)
- GspF, Type II secretion system/type IV pilus membrane platform protein GspF/PulF/PilC (COG1459): DSY_RS12810 (WP_011460287.1, 407 aa), DSY_RS12955 (WP_011460314.1, 401 aa)
- GspL, Type II secretion system/type IV pilus alignment protein GspL/PulL/PilM (COG4972): DSY_RS12795 (WP_011460284.1, 490 aa), DSY_RS12925 (WP_041272426.1, 375 aa)
- GspM, Type II secretion system/type IV pilus alignment protein GspM/PulM/PilN (COG3166): DSY_RS12795 (WP_011460284.1, 490 aa), DSY_RS12920 (WP_011460308.1, 180 aa)
- GspO, Type II secretion system/type IV prepilin peptidase GspO/PulO/PilD (COG1989): DSY_RS00340 (WP_011458859.1, 150 aa), DSY_RS12800 (WP_011460285.1, 253 aa), DSY_RS24285 (WP_041272699.1, 141 aa)
- GspO, Type II secretion system/type IV prepilin peptidase GspO/PulO/PilD (COG2165): DSY_RS12805 (WP_011460286.1, 162 aa), DSY_RS12830 (WP_011460290.1, 177 aa), DSY_RS12940 (WP_041272428.1, 178 aa), DSY_RS26885 (WP_011460313.1, 173 aa), DSY_RS29075 (WP_242662080.1, 164 aa)
- PilO, Type II secretion system/type IV pilus alignment protein PilO (COG3167): DSY_RS12915 (WP_242662095.1, 214 aa)
- PilT, Type IV pilus retraction ATPase PilT/PilU (COG2805): DSY_RS12815 (WP_144678722.1, 345 aa)
- PilV, Type IV pilus minor pilin/pseudopilin PilV (COG4967): DSY_RS12835 (WP_011460291.1, 127 aa)
Not found in this genome: EpsS (COG6003), FimT (COG4970), GspC (COG3031), GspD (COG1450), GspN (COG6001), GspS (COG6002), ComE (COG4796), PulJ (COG4795), FimV (COG3170), PilA (COG4969), PilE (COG4968), PilF (COG3063), PilJ (COG6004), PilW (COG4966), PilX (COG4726), PilY1 (COG3419), PilX2 (COG6006), PilY2 (COG6005)
